One subsystem of EMBL GEMs Rhodococcus tukisamuensis NBRC 100609, a genome-scale metabolic model of Rhodococcus tukisamuensis NBRC 100609: 6 reactions and 4 genes.
The model file names no subsystems; reactions are grouped by the subsystem or pathway that their identifiers have in BiGG, VMH, KEGG or MetaCyc, so a group may be only a fragment of its pathway.

- Coenzyme A + H2O → 2 H+ + Pantetheine 4'-phosphate + Adenosine 3',5'-bisphosphate in the cytosol. Acyl Carrier Protein Synthase (EC 3.6.1.-), encoded by WP_072845444.1.
- 4-Amino-5-hydroxymethyl-2-methylpyrimidine + CTP → 4-Amino-2-methyl-5-phosphomethylpyrimidine + CDP + H+ in the cytosol. Hydroxymethylpyrimidine kinase (CTP), encoded by WP_072846195.1.
- 4-Amino-5-hydroxymethyl-2-methylpyrimidine + UTP → 4-Amino-2-methyl-5-phosphomethylpyrimidine + H+ + UDP in the cytosol. Hydroxymethylpyrimidine kinase (UTP), encoded by WP_072846195.1.
- 4-Amino-5-hydroxymethyl-2-methylpyrimidine + GTP → 4-Amino-2-methyl-5-phosphomethylpyrimidine + GDP + H+ in the cytosol. Hydroxymethylpyrimidine kinase (GTP), encoded by WP_072846195.1.
- 2-C-methyl-D-erythritol 2,4-cyclodiphosphate + H+ + Ferredoxin (reduced form 4:2) → 1-hydroxy-2-methyl-2-(E)-butenyl 4-diphosphate + H2O + Ferredoxin (oxidized form 4:2) in the cytosol. 2C-methyl-D-erythritol 2,4 cyclodiphosphate dehydratase, encoded by WP_072846333.1.
- D-4'-Phosphopantothenate + CTP + L-Cysteine → N-((R)-4-Phosphopantothenoyl)-L-cysteine + CDP + H+ + Phosphate in the cytosol. Phosphopantothenate-cysteine ligase (EC 6.3.2.5), encoded by WP_072846881.1.

Subsystem: Vitamins and Cofactor Biosynthesis